Organism: Mus musculus
Source: Rat Genome Database disease ontology annotations
Evidence codes: ISO sequence orthology

Genes annotated directly (2):
- Polg (polymerase (DNA directed), gamma): ISO from CTD; ISO from OMIM; ISO from ClinVar PMID:11431686
- Twnk (twinkle mtDNA helicase): ISO from ClinVar PMID:11431692

Disease: autosomal dominant progressive external ophthalmoplegia 1
A chronic progressive external ophthalmoplegia that has material basis in heterozygous mutation in the POLG gene on chromosome 15q26.1.
Identifier: DOID:0111521
Synonyms: PEOA1; progressive external ophthalmoplegia with mitochondrial DNA deletions, autosomal dominant, 1
Parent terms: is a autosomal dominant disease; is a chronic progressive external ophthalmoplegia
